KBase model GCF_000230735.2: Phenylalanine metabolism
Organism: Natrinema pellirubrum DSM 15624
3 reactions and 7 genes.
The model file names no subsystems; reactions are grouped by the subsystem or pathway that their identifiers have in BiGG, VMH, KEGG or MetaCyc, so a group may be only a fragment of its pathway.

reaction | equation | compartment | EC | gene rule | PMID
2-phenylacetamide amidohydrolase | H2O + H+ + 2-Phenylacetamide ⇌ NH3 + PACT | cytosol | 3.5.1.4 | NATPE_RS13575 | -
(S)-3-hydroxyacyl-CoA:NAD+ oxidoreductase | NAD + 4 H+ + (3S)-3-Hydroxyadipyl-CoA ⇌ NADH + 3-Oxoadipyl-CoA | cytosol | 1.1.1.157, 1.1.1.35 | NATPE_RS08995 and NATPE_RS16695 and NATPE_RS12365 and NATPE_RS13480 and NATPE_RS04485 | -
L-Phenylalanine:2-oxoglutarate aminotransferase | 2-Oxoglutarate + L-Phenylalanine ⇌ L-Glutamate + Phenylpyruvate | cytosol | 2.6.1.1, 2.6.1.5, 2.6.1.57 | hisC | -